L-cysteine biosynthesis in Leeia aquatica

Class: Amino-acid biosynthesis. Proteins placed by automatic annotation (unreviewed entries).

Sub-pathway: L-cysteine from L-serine
Step 1 of 2: serine O-acetyltransferase (EC 2.3.1.30). Genes: cysE (HF682_15070, A0A847SC88)
  L-serine + acetyl-CoA = O-acetyl-L-serine + CoA [RHEA:24560]
Step 2 of 2: cysteine synthase (EC 2.5.1.47). Genes: cysM (HF682_11725, A0A847S1W9), cysK (HF682_02275, A0A847S8Q2)
  O-acetyl-L-serine + hydrogen sulfide = L-cysteine + acetate [RHEA:14829]
